Glycogen biosynthesis in Paenirhodobacter ferrireducens

Class: Glycan biosynthesis. Proteins placed by automatic annotation (unreviewed entries).

Member: glucose-1-phosphate adenylyltransferase (EC 2.7.7.27). Genes: glgC (EOW65_02185, A0A443LTB2)
  alpha-D-glucose 1-phosphate + ATP + H(+) = ADP-alpha-D-glucose + diphosphate [RHEA:12120]
Member: starch synthase (EC 2.4.1.21). Genes: glgA (EOW65_02190, A0A443LTB1)
  [(1->4)-alpha-D-glucosyl](n) + ADP-alpha-D-glucose = [(1->4)-alpha-D-glucosyl](n+1) + ADP + H(+) [RHEA:18189]
Other members. Genes: glgB (EOW65_02180, A0A443LTA4)
